Carbohydrate-active enzymes of one genome, by CAZy family (locus or protein name [GenBank protein]).
Glycoside Hydrolases (GH) in 43 proteins; GlycosylTransferases (GT) in 62 proteins; Carbohydrate Esterases (CE) in 7 proteins; Carbohydrate-Binding Modules (CBM) in 7 proteins

GH1 (2): LMTR13_15530 [ANW05595.1]; LMTR13_03070 [ANW05253.1]
GH3 (3): LMTR13_19405 [ANW02013.1]; LMTR13_37420 [ANW04967.1]; LMTR13_10150 [ANW00474.1]
GH10 (1): LMTR13_34275 [ANW04457.1]
GH13 (4): LMTR13_06615 [ANW05353.1]; LMTR13_12460 [ANW00866.1]; LMTR13_08635 [ANW00227.1]; LMTR13_06595 [ANV99891.1]
GH15 (1): LMTR13_06625 [ANV99896.1]
GH16 (1): LMTR13_03075 [ANW05254.1]
GH17 (2): LMTR13_19810 [ANW02080.1]; LMTR13_15535 [ANW01370.1]
GH17+GT2 (1): LMTR13_19800 [ANW02078.1]
GH23 (6): LMTR13_31775 [ANW04044.1]; LMTR13_18050 [ANW05660.1]; LMTR13_34920 [ANW04555.1]; LMTR13_17775 [ANW01739.1]; LMTR13_16300 [ANW01498.1]; LMTR13_10555 (fragment) [ANW00539.1]
GH77 (1): LMTR13_06620 [ANV99895.1]
GH79 (1): LMTR13_04780 [ANV99594.1]
GH102 (1): LMTR13_00035 [ANV98801.1]
GH103 (7): LMTR13_03725 [ANW05271.1]; LMTR13_21235 [ANW02319.1]; LMTR13_19505 [ANW02030.1]; LMTR13_07090 [ANV99981.1]; LMTR13_06975 [ANV99960.1]; LMTR13_04785 [ANV99595.1]; LMTR13_04795 [ANV99597.1]
GH113 (3): LMTR13_23920 [ANW02759.1]; LMTR13_20550 [ANW02204.1]; LMTR13_34305 (fragment) [ANW04462.1]
GH127 (1): LMTR13_26900 [ANW03227.1]
GH176 (1): LMTR13_29350 [ANW03638.1]
GH186 (1): LMTR13_33835 [ANW04383.1]
GHnc (1): LMTR13_33610 [ANW04349.1]
GT1 (1): LMTR13_24025 [ANW02774.1]
GT2 (13): LMTR13_24835 [ANW02905.1]; LMTR13_15875 [ANW05603.1]; LMTR13_33840 [ANW04384.1]; LMTR13_33385 [ANW04311.1]; LMTR13_07170 [ANW05364.1]; LMTR13_20755 [ANW05731.1]; LMTR13_08390 [ANW05398.1]; LMTR13_33605 [ANW06071.1]; LMTR13_06425 [ANW05348.1]; LMTR13_09875 [ANW05441.1]; LMTR13_09795 [ANW00413.1]; LMTR13_09975 [ANW00444.1]; LMTR13_10670 [ANW00559.1]
GT4 (18): LMTR13_29360 [ANW03640.1]; LMTR13_34285 [ANW04459.1]; LMTR13_08415 [ANW05399.1]; LMTR13_28275 [ANW03456.1]; LMTR13_31725 [ANW04035.1]; LMTR13_28245 [ANW05922.1]; LMTR13_10805 [ANW05468.1]; LMTR13_32510 [ANW06037.1]; LMTR13_34290 [ANW04460.1]; LMTR13_32505 [ANW06036.1]; LMTR13_28160 [ANW03438.1]; LMTR13_34255 [ANW04453.1]; LMTR13_09970 [ANW00443.1]; LMTR13_08710 [ANW00239.1]; LMTR13_08925 [ANW00274.1]; LMTR13_18480 [ANW01854.1]; LMTR13_09865 [ANW00427.1]; LMTR13_08370 [ANW00186.1]
GT5 (1): LMTR13_29270 [ANW03627.1]
GT9 (1): LMTR13_28270 [ANW03455.1]
GT19 (1): LMTR13_19060 [ANW05685.1]
GT20 (2): LMTR13_37110 [ANW04920.1]; LMTR13_32485 [ANW06035.1]
GT23 (1): LMTR13_24805 [ANW02900.1]
GT26 (3): LMTR13_34280 [ANW04458.1]; LMTR13_33640 [ANW04353.1]; LMTR13_09885 [ANW00430.1]
GT28 (1): LMTR13_31530 [ANW04003.1]
GT30 (1): LMTR13_33325 [ANW04301.1]
GT32 (1): LMTR13_37890 [ANW05053.1]
GT35 (1): LMTR13_02410 [ANW05230.1]
GT39 (1): LMTR13_31990 [ANW04082.1]
GT51 (9): LMTR13_21520 [ANW02368.1]; LMTR13_21515 [ANW05749.1]; LMTR13_20770 [ANW02239.1]; LMTR13_11800 [ANW00757.1]; LMTR13_05165 [ANV99652.1]; LMTR13_12735 [ANW00909.1]; LMTR13_01490 [ANV99060.1]; LMTR13_08790 [ANW00252.1]; LMTR13_01310 [ANV99030.1]
GT119 (1): LMTR13_31535 [ANW04004.1]
GT121 (2): LMTR13_21355 [ANW02340.1]; LMTR13_28255 [ANW03452.1]
GTnc (3): LMTR13_10720 [ANW05466.1]; LMTR13_07435 [ANW00040.1]; LMTR13_04525 [ANV99556.1]
CE4 (5): LMTR13_22205 [ANW02479.1]; LMTR13_29765 [ANW03711.1]; LMTR13_38265 [ANW05115.1]; LMTR13_24840 [ANW02906.1]; LMTR13_17645 [ANW01719.1]
CE9 (1): LMTR13_06385 [ANW05346.1]
CE11 (1): LMTR13_31495 [ANW03996.1]
CBM48+GH13 (5): LMTR13_06605 [ANV99893.1]; LMTR13_08625 [ANW00225.1]; LMTR13_12450 [ANW00864.1]; LMTR13_06610 [ANV99894.1]; LMTR13_06600 [ANV99892.1]
CBM50 (1): LMTR13_11145 [ANW05479.1]
CBM50+CBM50 (1): LMTR13_19460 [ANW02022.1]

Together, these records describe Bradyrhizobium icense LMTR 13.